FMN biosynthesis in Cryobacterium mannosilyticum

Class: Cofactor biosynthesis. Proteins placed by automatic annotation (unreviewed entries).

Sub-pathway: FMN from riboflavin (ATP route)
Step 1 of 1: riboflavin kinase (EC 2.7.1.26); FAD synthase (EC 2.7.7.2). Genes: E3O32_01470 (A0A4R8WEE7)
  riboflavin + ATP = FMN + ADP + H(+) [RHEA:14357]
  FMN + ATP + H(+) = FAD + diphosphate [RHEA:17237]
